Organism: Kalanchoe fedtschenkoi
Source: KfedtschenkoiCyc enzyme list, placed on PMN pathways by enzyme name (computationally predicted pathway/genome database)

Steps:
1. methylsalicylate + H2O => H+ + salicylate + methanol (EC 3.1.1.1)
   enzyme: methylsalicylate esterase, encoded by Kaladp0095s0186, Kaladp0403s0003, Kaladp0060s0140, Kaladp0154s0001
2. acibenzolar-S-methyl + H2O => acibenzolar + methanol (EC 3.1.1.1)
   no enzyme is linked to this step in the database

Genes (4): Kaladp0095s0186, Kaladp0403s0003, Kaladp0060s0140, Kaladp0154s0001

Pathway name: methylsalicylate degradation

Identifier: PWY18C3-24
Pathway class: Metabolic Clusters; Phenylpropanoid Derivative Degradation
Linked pathways: methylsalicylate -> methylsalicylate biosynthesis
Expected taxonomic range: Magnoliopsida
Expected taxonomic range: Magnoliopsida
References: PMID 2088175, 11459065, 7858199, 17746925, 9489012, 12297650, 18631626, 8758979, 8624439, 17108957, 15337097, 17834449, 12837250, 22785561, 22699612, 19820324, 21535470, 25584724, 27303403, 20687805, 19131332, 17916738, 14673096, 12223676, 15668381, 20621100

Summary (from the reference record of this pathway):
The conversion of methylsalicylate to salicylate is part of the systemic acquired resistance (SAR) in plants. Plant defense is based on the interaction between pathogen and host on the molecular level, often referred to as gene-for-gene interaction [PMID 2088175] which elicits a response such as ion flux changes, increased production of reactive oxygen species (ROS) or the release/production of salicylate, nitric oxide and increased expression of pathogen related (PR) genes [PMID 11459065]. The hydroxybenzoate salicylate has been recognized as a stress hormone that functions as a signal in the SAR pathway in plants [PMID 7858199]. It has been proposed to be involved in the activation of plant defensive actions at both the infection as well as distal, uninfected sites, hence acting systemically. Plants attacked by pathogens often accumulate high amounts of salicylate [PMID 17746925]. Salicylate can be metabolized in plants in various ways and may occur as a methylated [PMID 9489012] (see methylsalicylate biosynthesis) or glucose conjugated compound [PMID 12297650] (compare also with phenylpropanoid volatiles glycoconjugation (tomato)). The expression of pathogen related (PR) genes in tobacco when infected with the tobacco mosaic virus (TMV) is similar to PR gene expressions after treatment with exogenous salicylate [PMID 18631626]. At the same time levels of methylsalicylate rise up in response to pathogen invasion. Aside from pathogen infections systemic acquired resistance (SAR) has been reported to be induced by a number of chemicals such as the above mentioned salicylate but also the synthetic compound acibenzolar-S-methyl [PMID 8758979] and at least for local resistance 2,2,2,2'-tetra-fluoroacetophenone [PMID 20687805, 19131332]. The former is widely used in agriculture because of its low toxicological impact on plants compared to commercially used pesticides [PMID 8624439]. The plant immune system is fine-tuned to attacks of pathogens and may respond directly or indirectly in various ways, for instance in form of a hypersensitive response (HR) [PMID 17108957]. There are still many open questions regarding the SAR immune response in plants but a clearer picture of the process has been obtained over the last years (reviewed in [PMID 7858199]). Although salicylate has been reported to be involved in many developmental processes in plants including thermogenesis [PMID 17834449] and stresses of biotic or abiotic nature the main focus of research was upon its role in plant immune responses and respective signaling pathways. The mechanism through which salicylate operates in the SAR immune response appears to be via methylsalicylate, which functions as a mobile signal in the phloem [PMID 17916738] and is re-converted to salicylate at the target issues by the action of the methylsalicylate esterase. The released salicylate then initiates the SAR response and induces the expression of NPR genes [PMID 15337097]. The latter, particularly NPR1 might be induced via redox changes [PMID 12837250] and has also been shown to interact with other NPR genes [PMID 22785561, 22699612]. However, not all immune responses in plants are upregulated in the same way. Some defense related pathways are responsive to salicylate but independent of NPR1 [PMID 19820324, 21535470]. Consequently, salicylate may not act as an receptor in the traditional sense but through many targets in various developmental processes related to biochemistry, physiology and pathology in plants and animals ([PMID 14673096, 25584724] and summarized in [PMID 27303403]). The purified methylsalicylate esterase from Nicotiana tabacum (SABP2) [PMID 12223676] was studied with respect to local and systemic resistance against the tobacco mosaic virus (TMV) [PMID 14673096]. Biochemical and structural research of the protein revealed the high affinity towards salicylate which allows the regulation of the enzyme at distal, unaffected tissues. The catalytic triad characteristic for the α/β hydrolase superfamily (Ser-81, His-238, and Asp-210) was present in SABP2 with Ser-81 being determined as essential for esterase activity [PMID 15668381]. The SABP2 encoded protein was shown to also catalyze the conversion of acibenzolar-S-methyl to acibenzolar. Interestingly, SABP2 silenced plants treated with acibenzolar-S-methyl (ASM) were unable to induce the expression of pathogenesis related (PR) genes, especially PR-1 whereas the same plants treated with the esterase product, i.e. acibenzolar elicit a SAR response. This indicates that the SABP2 encoded methylsalicylate esterase does not act as receptor in the SAR immune response but rather as a biochemical mediator in the SAR signaling pathway [PMID 20621100]. In contrast to tobacco which has very low concentrations of salicylate in non-induced tissues, potato (Solanum tuberosum) contains naturally rather high amounts of salicylate. Nevertheless, the methylsalicyl esterase (MES1) characterized from potato exhibited not only comparable biochemical properties but also, via its catalyzed reaction to form salicylate from methylsalicylate, elicited corresponding immune responses in this plant. In general, silencing of MES1 in Solanum tuberosum resulted in a different SAR, increased the level of methylsalicylate at induced leaves under concurrent decreased levels of salicylate at distal, untreated tissues and diminished the expression of pathogen-related (PR) genes, e.g. PR-1 [PMID 20687805].
